Methylglyoxal Metabolism in Sporichthya polymorpha DSM 43042
Subsystem of EMBL GEMs Sporichthya polymorpha DSM 43042, a genome-scale metabolic model of Sporichthya polymorpha DSM 43042. It holds 4 reactions and 5 genes.
The model file names no subsystems; reactions are grouped by the subsystem or pathway that their identifiers have in BiGG, VMH, KEGG or MetaCyc, so a group may be only a fragment of its pathway.

reaction | equation | compartment | EC | gene rule | PMID
Methylglyoxal synthase | Dihydroxyacetone phosphate => Methylglyoxal + Phosphate | cytosol | 4.2.3.3 | WP_019875390.1 (can also be spontaneous) | -
Aldose reductase (methylglyoxal) | H+ + Methylglyoxal + NADPH => Acetol + NADP+ | cytosol | 1.1.1.- | WP_019877255.1 | -
Lactoylglutathione lyase | Reduced glutathione + Methylglyoxal => (R)-S-Lactoylglutathione | cytosol | 4.4.1.5 | WP_019876213.1 | -
Hydroxyacylglutathione hydrolase | H2O + (R)-S-Lactoylglutathione => Reduced glutathione + H+ + D-Lactate | cytosol | 3.1.2.6 | WP_019877467.1 or WP_028984516.1 | -